Acetyl-CoA biosynthesis in Aspergillus fumigatus A1163

Class: Metabolic intermediate biosynthesis. Proteins placed by automatic annotation (unreviewed entries).

Sub-pathway: acetyl-CoA from acetate
Step 1 of 2: acetate kinase (EC 2.7.2.1). Genes: AFUB_038380 (B0XXS6)
  acetate + ATP = acetyl phosphate + ADP [RHEA:11352]
